A KEGG organism pathway
Organism: Agrobacterium vitis VAT03-9 (Prokaryotes > Bacteria > Alphaproteobacteria > Agrobacterium)
Projected from a reference pathway through KEGG orthologs, so not all of it need apply to this organism.

[Reactions]
* 4-Hydroxybenzaldehyde => 4-Hydroxybenzoate. 4-Hydroxybenzaldehyde + NADP+ + H2O <=> 4-Hydroxybenzoate + NADPH + H+ (R01294, EC 1.2.1.96). Catalysed by 4-hydroxybenzaldehyde dehydrogenase (NADP+): RvVAT039_12790, RvVAT039_37260.
* 3-Chloro-2-methyldienelactone => 3-Chloro-2-methylmaleylacetate. 3-Chloro-2-methyldienelactone + H2O <=> 3-Chloro-2-methylmaleylacetate (R09220, EC 3.1.1.45). Catalysed by carboxymethylenebutenolidase: RvVAT039_40950.
* 2-Chloro-5-methyl-cis-dienelactone => 2-Chloro-5-methylmaleylacetate. 2-Chloro-5-methyl-cis-dienelactone + H2O <=> 2-Chloro-5-methylmaleylacetate (R09222, EC 3.1.1.45). Catalysed by carboxymethylenebutenolidase: RvVAT039_40950.
* 2-Chloro-5-methylmaleylacetate => 5-Methylmaleylacetate. 2-Chloro-5-methylmaleylacetate + NADH + H+ <=> 5-Methylmaleylacetate + NAD+ + Hydrochloric acid (R09223, EC 1.3.1.32). Catalysed by maleylacetate reductase: macA (RvVAT039_pl00640).
* 5-Methylmaleylacetate => 2-Methyl-3-oxoadipate. 5-Methylmaleylacetate + NADH + H+ <=> 2-Methyl-3-oxoadipate + NAD+ (R09224, EC 1.3.1.32). Catalysed by maleylacetate reductase: macA.
* 4-Hydroxy-3-methylbenzaldehyde => 4-Hydroxy-3-methylbenzoate. 4-Hydroxy-3-methylbenzaldehyde + NADP+ + H2O <=> 4-Hydroxy-3-methylbenzoate + NADPH + H+ (R11195, EC 1.2.1.96). Catalysed by 4-hydroxybenzaldehyde dehydrogenase (NADP+): RvVAT039_12790, RvVAT039_37260.

This pathway is Toluene degradation - Agrobacterium vitis VAT03-9.
KEGG pathway avv00623
Class: Metabolism > Xenobiotics biodegradation and metabolism
